Protoheme biosynthesis in Trichophyton soudanense CBS 452.61

Class: Porphyrin-containing compound metabolism. Proteins placed by automatic annotation (unreviewed entries).

Sub-pathway: protoheme from protoporphyrin-IX
Step 1 of 1: protoporphyrin ferrochelatase (EC 4.98.1.1). Genes: H105_03120 (A0A022XY95)
  heme b + 2 H(+) = protoporphyrin IX + Fe(2+) [RHEA:22584]
